Pathway: Other glycan degradation - Arabidopsis thaliana (thale cress)
KEGG pathway ath00511
Organism: Arabidopsis thaliana (thale cress) (Eukaryotes > Plants > Eudicots > Mustard family)
Class: Metabolism > Glycan biosynthesis and metabolism

[Genes]
- HEXO2 (AT1G05590): beta-hexosaminidase 2 [K12373; EC 3.2.1.52]
- AT1G33700: Beta-glucosidase, GBA2 type family protein [K17108; EC 3.2.1.45]
- HEXO3 (AT1G65590): beta-hexosaminidase 3 [K12373; EC 3.2.1.52]
- FXG1 (AT1G67830): alpha-fucosidase 1 [K01206; EC 3.2.1.51]
- BGAL17 (AT1G72990): beta-galactosidase 17 [K12309; EC 3.2.1.23]
- FUC1 (AT2G28100): alpha-L-fucosidase 1 [K01206; EC 3.2.1.51]
- ENGase85B (AT3G11040): Glycosyl hydrolase family 85 [K01227; EC 3.2.1.96]
- AT3G24180: Beta-glucosidase, GBA2 type family protein [K17108; EC 3.2.1.45]
- AT3G26720: Glycosyl hydrolase family 38 protein [K01191; EC 3.2.1.24]
- AT3G54440: glycoside hydrolase family 2 protein [K01190; EC 3.2.1.23]
- HEXO1 (AT3G55260): beta-hexosaminidase 1 [K12373; EC 3.2.1.52]
- AT4G10060: Beta-glucosidase, GBA2 type family protein [K17108; EC 3.2.1.45]
- FUC95A (AT4G34260): 1,2-alpha-L-fucosidase [K15923; EC 3.2.1.51]
- ENGase85A (AT5G05460): Glycosyl hydrolase family 85 [K01227; EC 3.2.1.96]
- AT5G13980: Glycosyl hydrolase family 38 protein [K01191; EC 3.2.1.24]
- AT5G49900: Beta-glucosidase, GBA2 type family protein [K17108; EC 3.2.1.45]
- AT5G61540: N-terminal nucleophile aminohydrolases (Ntn hydrolases) superfamily protein [K01444; EC 3.5.1.26]
- AT5G66150: Glycosyl hydrolase family 38 protein [K01191; EC 3.2.1.24]

[Related pathways]
- N-Glycan biosynthesis; Glycosphingolipid biosynthesis - ganglio series
